XMP biosynthesis via de novo pathway in Marinospirillum celere

Class: Purine metabolism. Proteins placed by automatic annotation (unreviewed entries).

Sub-pathway: XMP from IMP
Step 1 of 1: IMP dehydrogenase (EC 1.1.1.205). Genes: guaB (SAMN05660443_1981, A0A1I1HRK9)
  IMP + NAD(+) + H2O = XMP + NADH + H(+) [RHEA:11708]
